Folate biosynthesis in Alkaliphilus metalliredigens QYMF

Genome GCF_000016985.1 (Clostridia); 6 of 9 orthologous groups present.

- FolE, GTP cyclohydrolase I (COG0302; EC 3.5.4.16): AMET_RS10670 (WP_012063296.1, 188 aa)
- NIF3, GTP cyclohydrolase II (COG0327; EC 3.5.4.16): AMET_RS02655 (WP_011971663.1, 275 aa), AMET_RS14720 (WP_012064102.1, 372 aa)
- FolB, Dihydroneopterin aldolase (COG1539; EC 4.1.2.25): AMET_RS10680 (WP_012063298.1, 119 aa)
- FolK, 7,8-dihydro-6-hydroxymethylpterin-pyrophosphokinase (COG0801; EC 2.7.6.3): AMET_RS10685 (WP_012063299.1, 161 aa)
- FolP, Dihydropteroate synthase (COG0294; EC 2.5.1.15): AMET_RS10675 (WP_012063297.1, 286 aa)
- FolC, Folylpolyglutamate synthase/Dihydrofolate synthase (COG0285; EC 6.3.2.12;EC 6.3.2.17): AMET_RS06920 (WP_012062644.1, 439 aa)
Not found in this genome: FolE2 (COG1469), PhoA (COG1785), FolA (COG0262)
